A KEGG organism pathway
Organism: Burkholderia aenigmatica (Prokaryotes > Bacteria > Betaproteobacteria > Burkholderia)
Genes are placed on KEGG's reference pathway by orthology. The organism may not use every step.

[Interactions and regulation (reference wiring, genes placed by orthology)]
UDPMurNAc(oyl-L-Ala-D-gamma-Glu-L-Lys-D-Ala-D-Ala) inhibits L3V59_25085 [ampR].
L3V59_25085 [ampR] represses expression of bla/L3V59_39260 [ampC].
L3V59_18820 [ompU]/L3V59_26105 [ompU] activates beta-Lactam antibiotics.
beta-Lactam antibiotics inhibits L3V59_01640 [mrcA] group (L3V59_01640 [mrcA], L3V59_11180 [mrcA], L3V59_20640 [mrcA], L3V59_27180 [mrcA], L3V59_28120 [mrcA]), mrdA, L3V59_02575 [ftsI]/L3V59_19935 [ftsI] and the complex of bpeB group (bpeB, L3V59_35050 [acrB], L3V59_38420 [acrB], L3V59_23045 [acrB], L3V59_23140 [acrB], L3V59_08865 [mexY], L3V59_36655 [adeB]) + L3V59_35055 [acrA] group (L3V59_35055 [acrA], L3V59_38425 [acrA], L3V59_14995 [acrA], L3V59_23050 [acrA], L3V59_23145 [acrA], L3V59_08860 [mexX]) + L3V59_19590 [tolC] group (L3V59_19590 [tolC], L3V59_27235 [tolC], L3V59_34945 [oprM], L3V59_38415 [oprM], L3V59_08870 [oprM], L3V59_14985 [oprM], L3V59_23040 [oprM], L3V59_23135 [oprM], L3V59_36660 [oprM], L3V59_41495 [oprM]).
beta-Lactam antibiotics indirectly activates L3V59_17665 [ampG] and L3V59_28655 [oppA] group (L3V59_28655 [oppA], L3V59_28650 [oppB], L3V59_28645 [oppC], L3V59_28640 [oppD], L3V59_28635 [oppF]).
L3V59_28655 [oppA] group indirectly activates nagZ.
L3V59_17665 [ampG] indirectly activates nagZ.
nagZ indirectly inhibits L3V59_25085 [ampR].
L3V59_09395 [rtcB] indirectly inhibits L3V59_08855 [mexZ].
L3V59_08855 [mexZ] represses expression of L3V59_08860 [mexX] and L3V59_08865 [mexY].
L3V59_30005 [adeS]/L3V59_36645 [adeS] indirectly activates L3V59_36655 [adeB].
bla/L3V59_39260 [ampC] inhibits beta-Lactam antibiotics.
blaOXA inhibits beta-Lactam antibiotics.
L3V59_25080 [penP] inhibits beta-Lactam antibiotics.
L3V59_30010 [adeR]/L3V59_36665 [adeR]/L3V59_37505 [adeR] indirectly activates L3V59_36655 [adeB].

[Genes]
L3V59_18820: porin [K08720]
L3V59_26105: porin [K08720]
L3V59_17665: AmpG family muropeptide MFS transporter [K08218]
nagZ (L3V59_05670): beta-N-acetylhexosaminidase [K01207; EC 3.2.1.52]
L3V59_25085: LysR family transcriptional regulator [K17850]
L3V59_39260: beta-lactamase [K01467; EC 3.5.2.6]
bla (L3V59_22860): class A beta-lactamase [K01467; EC 3.5.2.6]
L3V59_28655: peptide ABC transporter substrate-binding protein [K15580]
L3V59_28650: ABC transporter permease subunit [K15581]
L3V59_28645: ABC transporter permease subunit [K15582]
L3V59_28640: ABC transporter ATP-binding protein [K15583]
L3V59_28635: ATP-binding cassette domain-containing protein [K10823]
L3V59_25080: PenA family class A beta-lactamase [K17836; EC 3.5.2.6]
L3V59_09395: RNA ligase RtcB family protein [K18148]
L3V59_08855: TetR family transcriptional regulator [K18129]
L3V59_08860: MexX/AxyX family multidrug efflux RND transporter periplasmic adaptor subunit [K18094]
L3V59_08865: multidrug efflux RND transporter permease subunit [K18095]
L3V59_35055: efflux RND transporter periplasmic adaptor subunit [K03585]
L3V59_38425: efflux RND transporter periplasmic adaptor subunit [K03585]
L3V59_14995: efflux RND transporter periplasmic adaptor subunit [K03585]
L3V59_23050: efflux RND transporter periplasmic adaptor subunit [K03585]
L3V59_23145: efflux RND transporter periplasmic adaptor subunit [K03585]
L3V59_35050: multidrug efflux RND transporter permease subunit [K18138]
L3V59_38420: efflux RND transporter permease subunit [K18138]
bpeB (L3V59_14990): efflux RND transporter permease BpeB [K18138]
L3V59_23045: efflux RND transporter permease subunit [K18138]
L3V59_23140: efflux RND transporter permease subunit [K18138]
L3V59_34945: efflux transporter outer membrane subunit [K18139]
L3V59_38415: efflux transporter outer membrane subunit [K18139]
L3V59_08870: efflux transporter outer membrane subunit [K18139]
L3V59_14985: efflux transporter outer membrane subunit [K18139]
L3V59_23040: efflux transporter outer membrane subunit [K18139]
L3V59_23135: efflux transporter outer membrane subunit [K18139]
L3V59_36660: efflux transporter outer membrane subunit [K18139]
L3V59_41495: efflux transporter outer membrane subunit [K18139]
L3V59_30005: ATP-binding protein [K18143; EC 2.7.13.3]
L3V59_36645: ATP-binding protein [K18143; EC 2.7.13.3]
L3V59_30010: response regulator [K18144]
L3V59_36665: response regulator [K18144]
L3V59_37505: response regulator transcription factor [K18144]
L3V59_36655: multidrug efflux RND transporter permease subunit [K18146]
L3V59_19590: TolC family protein [K12340]
L3V59_27235: TolC family protein [K12340]
L3V59_01640: penicillin-binding protein 1A [K05366; EC 2.4.99.28, 3.4.16.4]
L3V59_11180: penicillin-binding protein 1A [K05366; EC 2.4.99.28, 3.4.16.4]
L3V59_20640: transglycosylase domain-containing protein [K05366; EC 2.4.99.28, 3.4.16.4]
L3V59_27180: transglycosylase domain-containing protein [K05366; EC 2.4.99.28, 3.4.16.4]
L3V59_28120: PBP1A family penicillin-binding protein [K05366; EC 2.4.99.28, 3.4.16.4]
mrdA (L3V59_17725): penicillin-binding protein 2 [K05515; EC 3.4.16.4]
L3V59_02575: penicillin-binding protein 2 [K03587; EC 3.4.16.4]
L3V59_19935: penicillin-binding protein 2 [K03587; EC 3.4.16.4]
blaOXA (L3V59_30895): OXA-1043 family class D beta-lactamase [K17838; EC 3.5.2.6]

This pathway is beta-Lactam resistance - Burkholderia aenigmatica.
KEGG pathway baen01501
Class: Human Diseases > Drug resistance: antimicrobial

The beta-lactam antibiotics are the most widely used group of antibiotics, which exert their effect by interfering with the structural crosslinking of peptidoglycans in bacterial cell walls. Over the past decades, a rapid increase in the number of beta-lactam-resistant clinical isolates is observed. Bacterial resistance to beta-lactam antibiotics can be achieved by any of the following strategies: producing inactivating enzymes called beta-lactamases, altering the beta-lactam targets of penicillin-binding proteins (PBPs), reducing transport of beta-lactams into the periplasmic space via changes in porins, and using the mechanisms for exclusion of beta-lactams by way of efflux pumps. Resistance may result from intrinsic properties of organisms, through gene mutations, and through plasmid- and transposon-specified genes.
